Isoprenoid biosynthesis in Loigolactobacillus backii TMW 1.1989

Genome GCF_001663675.1 (Bacilli); 9 of 18 orthologous groups present.

- GlpA, Glycerol-3-phosphate dehydrogenase (COG0578; EC 1.1.5.3): AYR53_RS02960 (WP_068279487.1, 610 aa)
- GpsA, Glycerol-3-phosphate dehydrogenase (COG0240; EC 1.1.1.94): AYR53_RS11365 (WP_068225308.1, 338 aa)
- DAK1, Dihydroxyacetone kinase (COG2376; EC 2.7.1.29;EC 2.7.1.121): AYR53_RS05130 (WP_068225674.1, 334 aa), AYR53_RS05135 (WP_068225673.1, 194 aa)
- PksG, 3-hydroxy-3-methylglutaryl CoA synthase (COG3425; EC 2.3.3.10): AYR53_RS08360 (WP_068224685.1, 390 aa)
- HMG1, Hydroxymethylglutaryl-CoA reductase (COG1257; EC 1.1.1.34): AYR53_RS01460 (WP_075168937.1, 431 aa)
- ERG12, Mevalonate kinase (COG1577; EC 2.7.1.36): AYR53_RS09125 (WP_068280642.1, 357 aa), AYR53_RS09135 (WP_068280636.1, 320 aa)
- MVD1, Mevalonate pyrophosphate decarboxylase (COG3407; EC 4.1.1.33): AYR53_RS09130 (WP_068280639.1, 323 aa)
- LldD, Isopentenyl-diphosphate delta-isomerase (COG1304; EC 5.3.3.2): AYR53_RS09120 (WP_068280644.1, 346 aa)
- IspA, Geranylgeranyl pyrophosphate synthase (COG0142; EC 2.5.1.10): AYR53_RS04395 (WP_068279079.1, 325 aa), AYR53_RS06595 (WP_068223025.1, 326 aa), AYR53_RS09970 (WP_068223830.1, 293 aa)
Not found in this genome: GldA (COG0371), ERG8 (COG3890), Idi (COG1443), Dxr (COG0743), IspD (COG1211), IspE (COG1947), IspF (COG0245), IspG (COG0821), IspH (COG0761)
